Empedobacter falsenii 1681-1

Carbohydrate-active enzymes of this genome, by CAZy family (locus or protein name [GenBank protein]).
Taxonomy ID: 343874
Lineage: cellular organisms; Bacteria; Pseudomonadati; FCB group; Bacteroidota/Chlorobiota group; Bacteroidota; Flavobacteriia; Flavobacteriales; Weeksellaceae; Empedobacter
Glycoside Hydrolases (GH) in 28 proteins; GlycosylTransferases (GT) in 56 proteins; Polysaccharide Lyases (PL) in 2 proteins; Carbohydrate Esterases (CE) in 7 proteins; Carbohydrate-Binding Modules (CBM) in 8 proteins

GH2
  FH779_14785 [QLL59276.1]
GH3
  FH779_11920 [QLL58755.1]
  FH779_07720 [QLL57971.1]
GH12
  FH779_11435 [QLL58660.1]
GH13
  FH779_01415 [QLL56824.1]
  FH779_01435 [QLL56828.1]
  FH779_01430 [QLL56827.1]
GH19
  FH779_03710 [QLL57247.1]
GH20
  FH779_15615 [QLL59423.1]
  FH779_13070 [QLL58963.1]
GH23
  FH779_06345 [QLL57722.1]
GH25
  FH779_11505 [QLL58674.1]
  FH779_04435 [QLL57375.1]
GH28
  FH779_07755 [QLL57978.1]
GH30
  FH779_07730 [QLL57973.1]
GH33
  FH779_01370 [QLL56815.1]
GH43+CBM91
  FH779_07765 [QLL57980.1]
GH65
  FH779_01410 [QLL56823.1]
GH73+CBM50
  FH779_05960 [QLL57648.1]
GH89
  FH779_00260 [QLL56621.1]
GH92
  FH779_09930 [QLL58384.1]
  FH779_00375 [QLL56641.1]
GH97
  FH779_01425 [QLL56826.1]
GH105
  FH779_07770 [QLL57981.1]
GH109
  FH779_10290 [QLL58452.1]
GH144
  FH779_07715 [QLL57970.1]
GH171
  FH779_12470 [QLL58852.1]
GT1
  FH779_07955 [QLL58015.1]
GT2
  FH779_17375 [QLL59747.1]
  FH779_01840 [QLL56904.1]
  FH779_02010 [QLL56937.1]
  FH779_01795 [QLL56895.1]
  FH779_01850 [QLL56906.1]
  FH779_01695 [QLL56875.1]
  FH779_13400 [QLL59024.1]
  FH779_02100 [QLL56952.1]
  FH779_09940 [QLL58386.1]
  FH779_00785 [QLL56712.1]
  FH779_11630 [QLL58699.1]
  FH779_09240 [QLL58256.1]
  FH779_01790 [QLL56894.1]
  FH779_01800 [QLL56896.1]
  FH779_01780 [QLL56892.1]
  FH779_17130 [QLL59702.1]
  FH779_17110 [QLL59699.1]
  FH779_01935 [QLL56923.1]
  FH779_01825 [QLL56901.1]
  FH779_13645 [QLL59067.1]
  FH779_01785 [QLL56893.1]
  FH779_02000 [QLL56935.1]
  FH779_01095 [QLL56765.1]
GT4
  FH779_17115 [QLL59911.1]
  FH779_17400 [QLL59751.1]
  FH779_17390 [QLL59915.1]
  FH779_13535 [QLL59049.1]
  FH779_17120 [QLL59700.1]
  FH779_01985 [QLL56932.1]
  FH779_01930 [QLL56922.1]
  FH779_15510 [QLL59404.1]
  FH779_01995 [QLL56934.1]
  FH779_11910 (BshA) [QLL58753.1]
  FH779_04800 [QLL57440.1]
  FH779_01950 [QLL56926.1]
GT5
  FH779_17225 (fragment) [QLL59720.1]
GT9
  FH779_16960 [QLL59670.1]
  FH779_01090 [QLL56764.1]
GT9+GT2
  FH779_04780 [QLL57436.1]
GT19
  FH779_16205 [QLL59529.1]
GT25
  FH779_16930 [QLL59664.1]
GT28
  FH779_14030 (MurG) [QLL59132.1]
GT30
  FH779_13290 [QLL59002.1]
GT32
  FH779_01810 [QLL56898.1]
GT51
  FH779_04265 (MtgA) [QLL57345.1]
  FH779_16615 [QLL59609.1]
GT119
  FH779_12980 [QLL58945.1]
  FH779_14035 [QLL59133.1]
GT122
  FH779_02005 [QLL56936.1]
GTnc
  FH779_17360 [QLL59744.1]
  FH779_17370 [QLL59746.1]
  FH779_04565 [QLL57401.1]
  FH779_01835 [QLL56903.1]
  FH779_02330 [QLL56995.1]
PL1+CBM77
  FH779_10620 [QLL58514.1]
PL1+CE8
  FH779_07780 [QLL57983.1]
CE4
  FH779_11655 [QLL58704.1]
CE8
  FH779_07745 [QLL57976.1]
CE11
  FH779_10700 [QLL58529.1]
CE12
  FH779_07740 [QLL57975.1]
  FH779_07760 [QLL57979.1]
CE14
  FH779_11370 (Bshb1) [QLL58650.1]
CBM50
  FH779_02720 (LysM) [QLL57066.1]
CBM50+CBM50+CBM50+CBM50
  FH779_15660 [QLL59432.1]
CBM98+CBM48+GH13
  FH779_01375 [QLL56816.1]
CBMnc
  FH779_10625 [QLL58515.1]